Organism: Desulforamulus hydrothermalis Lam5 = DSM 18033. Proteins placed by automatic annotation (unreviewed entries).

Sub-pathway: XMP from xanthine
Step 1 of 1: xanthine phosphoribosyltransferase (EC 2.4.2.22). Genes: xpt (DESHY_10140, K8DX33)
  XMP + diphosphate = xanthine + 5-phospho-alpha-D-ribose 1-diphosphate [RHEA:10800]

Pathway: XMP biosynthesis via salvage pathway (purine metabolism) in Desulforamulus hydrothermalis Lam5 = DSM 18033.
